# Protein modification > hydroxylation > prolyl hydroxylase

Organism: Quercus lobata
Source: MapMan bin assignment (PLAZA 5.0)

Genes assigned to this bin (8):
- LOC115949593 (probable prolyl 4-hydroxylase 10)
- LOC115950623 (2-oxoglutarate (2OG) and Fe(II)-dependent oxygenase superfamily protein)
- LOC115994129 (probable prolyl 4-hydroxylase 9)
- LOC115964081 (prolyl 4-hydroxylase 1)
- LOC115967520 (2-oxoglutarate (2OG) and Fe(II)-dependent oxygenase superfamily protein)
- LOC115976774 (probable prolyl 4-hydroxylase 7)
- QL02p012911
- LOC115974550 (probable prolyl 4-hydroxylase 3)

Identifier: 18.9.1
Parent bin: Protein modification > hydroxylation
